# Vang03g14810 targets

Organism: Vigna angularis
Source: PlantRegMap
Method: promoter scan with the factor's binding motif, no further support

Genes with the motif in their promoter (199):
Vang07g01270, Vang04g01370, Vang01g16410, Vang0026ss00030, Vang0030ss00040, Vang06g18210, Vang0071ss00340, Vang0775s00010, Vang0057ss02240, Vang03g04510, Vang0174s00260, Vang09g05140, Vang04g06510, Vang0021ss01090, Vang04g04010, Vang0380s00190, Vang05g10160, Vang0522s00090, Vang06g05090, Vang10g01680, Vang0022ss02120, Vang09g05330, Vang10g00660, Vang0057ss02150, Vang05g04050,
Vang11g08010, Vang03g17200, Vang08g06000, Vang02g03190, Vang0032ss00710, Vang0010ss02330, Vang05g04160, Vang0256s00150, Vang01g12940, Vang01g02490, Vang03g15230, Vang0010ss00080, Vang10g02090, Vang0256s00220, Vang06g24470, Vang06g14210, Vang0697s00010, Vang0744s00010, Vang0005s01570, Vang0164s00170, Vang09g05110, Vang02g05770, Vang07g01450, Vang11g17720, Vang0010ss00510,
Vang06g00570, Vang0164s00050, Vang09g07170, Vang03g08090, Vang0206s00280, Vang0021ss01570, Vang09g00710, Vang0051s00540, Vang0057ss01550, Vang0589s00050, Vang01g04580, Vang02g05230, Vang04g08790, Vang0576s00100, Vang11g10070, Vang02g09040, Vang06g17160, Vang01g03940, Vang09g05920, Vang03g17900, Vang09g00500, Vang04g01300, Vang11g12020, Vang0017s00430, Vang05g00310,
Vang06g14020, Vang0021ss00750, Vang03g10300, Vang0408s00200, Vang04g11750, Vang03g07310, Vang0175s00070, Vang05g00770, Vang0276s00070, Vang04g10490, Vang01g02300, Vang08g00860, Vang09g00170, Vang04g00960, Vang0216s00340, Vang06g01740, Vang06g18970, Vang04g16750, Vang11g12320, Vang01g07580, Vang0069ss02200, Vang0910s00030, Vang01g03600, Vang11g03920, Vang01g02050,
Vang03g15210, Vang0156s00550, Vang0010ss02700, Vang0148s00210, Vang07g04540, Vang0039ss00250, Vang0322s00060, Vang0052ss00420, Vang11g01320, Vang0387s00320, Vang0775s00070, Vang0070s00390, Vang07g02280, Vang0021ss01680, Vang0535s00080, Vang03g13250, Vang0570s00100, Vang02g09230, Vang01g15530, Vang11g13040, Vang0361s00080, Vang03g11200, Vang03g11060, Vang0121s00520, Vang0022ss01070,
Vang02g07550, Vang05g00260, Vang10g05430, Vang0509s00050, Vang06g25230, Vang0033ss01220, Vang01g08770, Vang06g21760, Vang0263s00100, Vang03g11740, Vang0723s00020, Vang0206s00340, Vang06g17400, Vang05g00800, Vang06g16660, Vang05g03410, Vang06g14930, Vang0340s00160, Vang01g13460, Vang05g03820, Vang0041ss00010, Vang0017s00560, Vang0010ss00790, Vang01g10420, Vang0002ss00500,
Vang0776s00010, Vang09g00470, Vang07g06090, Vang11g08770, Vang06g09360, Vang04g17860, Vang0076s00150, Vang01g15930, Vang06g17390, Vang04g03000, Vang02g15140, Vang11g12390, Vang09g00980, Vang0586s00020, Vang0174s00160, Vang0149s00280, Vang07g02120, Vang0607s00050, Vang0022ss04710, Vang0156s00400, Vang0238s00020, Vang0535s00150, Vang03g13980, Vang01g11960, Vang08g01780,
Vang01g09990, Vang0755s00020, Vang10g05300, Vang0772s00010, Vang02g13810, Vang11g10100, Vang0571s00040, Vang02g12990, Vang04g13290, Vang02g07840, Vang08g04680, Vang04g03940, Vang04g05500, Vang07g05270, Vang03g16040, Vang03g02570, Vang0069ss01310, Vang07g03350, Vang0005s01470, Vang0636s00090, Vang0039ss01050, Vang0552s00060, Vang08g06930, Vang0070s00150
